EMBL GEMs Luteibacter rhizovicinus DSM 16549: Transport, Outer Membrane
Organism: Luteibacter rhizovicinus DSM 16549
21 reactions and 6 genes.
The model file names no subsystems; reactions are grouped by the subsystem or pathway that their identifiers have in BiGG, VMH, KEGG or MetaCyc, so a group may be only a fragment of its pathway.

1. 4-Hydroxybenzoate transport (extracellular)
   4-Hydroxybenzoate [extracellular space] ⇌ 4-Hydroxybenzoate [periplasm]
   Genes: WP_046968444.1

2. Arsenate transporter (extracellular to periplasm)
   Arsenate [extracellular space] ⇌ Arsenate [periplasm]
   Genes: WP_046968444.1

3. Benzoate transport via diffusion (extracellular to periplasm)
   Benzoate [extracellular space] ⇌ Benzoate [periplasm]
   Genes: WP_046968444.1

4. Cromate transport via diffusion (extracellular to periplasm)
   Chromate [extracellular space] ⇌ Chromate [periplasm]
   Genes: WP_046968444.1

5. Fatty acid (dodecanoate) transport via facilitated irreversible diffusion (extracellular to periplasm)
   Dodecanoate (n-C12:0) [extracellular space] → Dodecanoate (n-C12:0) [periplasm]
   Genes: WP_046966549.1

6. Guanine transport via diffusion (extracellular to periplasm)
   Guanine [extracellular space] ⇌ Guanine [periplasm]
   Genes: WP_046968444.1

7. Hexadecanoate transport via facilitated irreversible diffusion (extracellular to periplasm)
   Hexadecanoate (n-C16:0) [extracellular space] → Hexadecanoate (n-C16:0) [periplasm]
   Genes: WP_046966549.1

8. Hexadecenoate transport via facilitated irreversible diffusion (extracellular to periplasm)
   Hexadecenoate (n-C16:1) [extracellular space] → Hexadecenoate (n-C16:1) [periplasm]
   Genes: WP_046966549.1

9. 4-hydroxyphenylacetate transport via diffusion (extracellular to periplasm)
   4-Hydroxyphenylacetate [extracellular space] ⇌ 4-Hydroxyphenylacetate [periplasm]
   Genes: WP_046966240.1

10. Isobutyrate transport via diffusion (extracellular to periplasm)
   Isobutyrate [extracellular space] ⇌ Isobutyrate [periplasm]
   Genes: WP_046968444.1

11. KDO(2)-lipid IV A transport via vector (periplasm to extracellular)
   KDO(2)-lipid IV(A) [periplasm] → KDO(2)-lipid IV(A) [extracellular space]

12. Octadecanoate transport via facilitated irreversible diffusion (extracellular to periplasm)
   Octadecanoate (n-C18:0) [extracellular space] → Octadecanoate (n-C18:0) [periplasm]
   Genes: WP_046966549.1

13. Octadecenoate (n-C18:1) transport via facilitated irreversible diffusion (extracellular to periplasm)
   Octadecenoate (n-C18:1) [extracellular space] → Octadecenoate (n-C18:1) [periplasm]
   Genes: WP_046966549.1

14. Toluene  outer membrane porin transport
   Toluene [extracellular space] ⇌ Toluene [periplasm]
   Genes: WP_046968444.1

15. Tetradecanoate transport via facilitated irreversible diffusion (extracellular to periplasm)
   Tetradecanoate (n-C14:0) [extracellular space] → Tetradecanoate (n-C14:0) [periplasm]
   Genes: WP_046966549.1

16. Tetradecenoate transport via facilitated irreversible diffusion (extracellular to periplasm)
   Tetradecenoate (n-C14:1) [extracellular space] → Tetradecenoate (n-C14:1) [periplasm]
   Genes: WP_046966549.1

17. Uridine transport via diffusion (extracellular to periplasm)
   Uridine [extracellular space] ⇌ Uridine [periplasm]

18. Novobiocin transport via diffusion (extracellular to periplasm)
   Novobiocin [extracellular space] ⇌ Novobiocin [periplasm]
   Genes: none (spontaneous)

19. Novobiocin transport via TolC system
   H+ [periplasm] + Novobiocin [periplasm] → H+ [cytosol] + Novobiocin [extracellular space]
   Genes: WP_046966477.1 and WP_046969510.1 and WP_078022958.1

20. Rifampin transport via diffusion (extracellular to periplasm)
   Rifampin [extracellular space] ⇌ Rifampin [periplasm]
   Genes: none (spontaneous)

21. Rifampin transport via TolC system
   H+ [periplasm] + Rifampin [periplasm] → H+ [cytosol] + Rifampin [extracellular space]
   Genes: WP_046966477.1 and WP_046969510.1 and WP_078022958.1

Genes: WP_046968444.1, WP_046966549.1, WP_046966240.1, WP_046966477.1, WP_046969510.1, WP_078022958.1